One subsystem of EMBL GEMs Paenibacillus terrigena DSM 21567, a genome-scale metabolic model of Paenibacillus terrigena DSM 21567: 34 reactions and 23 genes.
The model file names no subsystems; reactions are grouped by the subsystem or pathway that their identifiers have in BiGG, VMH, KEGG or MetaCyc, so a group may be only a fragment of its pathway.

reaction | equation | compartment | EC | gene rule | PMID
4 aminobutyrate reversible transport in via proton symport | 4-Aminobutanoate [extracellular space] + H+ [extracellular space] <-> 4-Aminobutanoate [cytosol] + H+ [cytosol] | several | - | WP_018758279.1 | -
Acetaldehyde reversible transport | Acetaldehyde [extracellular space] <-> Acetaldehyde [cytosol] | several | - | none (spontaneous) | -
L alanine reversible transport via proton symport | L-Alanine [extracellular space] + H+ [extracellular space] <-> L-Alanine [cytosol] + H+ [cytosol] | several | - | WP_026263926.1 | -
D arabinose reversible transport | D Arabinose [extracellular space] <-> D Arabinose [cytosol] | several | - | - | -
L arganine reversible transport via proton symport | L-Arginine [extracellular space] + H+ [extracellular space] -> L-Arginine [cytosol] + H+ [cytosol] | several | - | WP_018758279.1 or WP_018758590.1 | -
ARGtiDF | L-Arginine [extracellular space] <-> L-Arginine [cytosol] | several | - | WP_018758590.1 | -
Benzoate transport (diffusion) | Benzoate [extracellular space] <-> Benzoate [cytosol] | several | - | none (spontaneous) | -
Lysine/Cadaverine antiporter | 1,5-Diaminopentane [cytosol] + H+ [extracellular space] + L-Lysine [extracellular space] -> H+ [cytosol] + L-Lysine [cytosol] + 1,5-Diaminopentane [extracellular space] | several | - | - | -
LYStiDF | L-Lysine [extracellular space] <-> L-Lysine [cytosol] | several | - | WP_018758590.1 | -
CO2 transporter via diffusion | CO2 [extracellular space] <-> CO2 [cytosol] | several | - | none (spontaneous) | -
Deoxycytidine transport in via proton symport | Deoxycytidine [extracellular space] + H+ [extracellular space] -> Deoxycytidine [cytosol] + H+ [cytosol] | several | - | WP_018755007.1 | -
Deoxyribose transport via ABC system | ATP [cytosol] + H2O [cytosol] + Deoxyribose [extracellular space] -> ADP [cytosol] + H+ [cytosol] + Phosphate [cytosol] + Deoxyribose [cytosol] | several | - | - | -
D-glucose transport in via proton symport | D-Glucose [extracellular space] + H+ [extracellular space] -> D-Glucose [cytosol] + H+ [cytosol] | several | - | WP_018759250.1 | -
Glycine reversible transport via proton symport | Glycine [extracellular space] + H+ [extracellular space] <-> Glycine [cytosol] + H+ [cytosol] | several | - | WP_018754258.1 or WP_018754284.1 | -
Guanine reversible transport via proton symport | Guanine [extracellular space] + H+ [extracellular space] -> Guanine [cytosol] + H+ [cytosol] | several | - | WP_018754938.1 or WP_018758601.1 | -
H2O transport via diffusion | H2O [extracellular space] <-> H2O [cytosol] | several | - | none (spontaneous) | -
H2St | Hydrogen sulfide [extracellular space] <-> Hydrogen sulfide [cytosol] | several | - | none (spontaneous) | -
Hypoxanthine reversible transport via proton symport | H+ [extracellular space] + Hypoxanthine [extracellular space] -> H+ [cytosol] + Hypoxanthine [cytosol] | several | - | WP_018754938.1 or WP_018758601.1 | -
Potassium reversible transport  via proton symport | H+ [extracellular space] + Potassium [extracellular space] -> H+ [cytosol] + Potassium [cytosol] | several | - | WP_018758930.1 or (WP_018754348.1 and WP_018758930.1) or (WP_018758850.1 and WP_018758930.1) | -
L lysine reversible transport via proton symport | H+ [extracellular space] + L-Lysine [extracellular space] -> H+ [cytosol] + L-Lysine [cytosol] | several | - | WP_018757532.1 | -
D mannose transport in via proton symport | H+ [extracellular space] + D-Mannose [extracellular space] -> H+ [cytosol] + D-Mannose [cytosol] | several | - | WP_018759250.1 | -
Melibiose transport in via symport | H+ [extracellular space] + Melibiose [extracellular space] -> H+ [cytosol] + Melibiose [cytosol] | several | - | WP_018758051.1 | -
Sodium proton antiporter  HNA is 11 | Sodium [cytosol] + H+ [extracellular space] -> H+ [cytosol] + Sodium [extracellular space] | several | - | WP_018754869.1 or WP_018755798.1 or WP_018756524.1 | -
Sodium proton antiporter (H:NA is 1.5) | 2 Sodium [cytosol] + 3 H+ [extracellular space] -> 3 H+ [cytosol] + 2 Sodium [extracellular space] | several | - | WP_083927062.1 | -
Ammonia reversible transport | Ammonium [extracellular space] <-> Ammonium [cytosol] | several | - | WP_018754512.1 (can also be spontaneous) | -
Nmntp | H+ [extracellular space] + NMN [extracellular space] -> H+ [cytosol] + NMN [cytosol] | several | - | - | -
NO transport (diffusion) | Nitric oxide [extracellular space] <-> Nitric oxide [cytosol] | several | - | - | -
O2 transport  diffusion | O2 [extracellular space] <-> O2 [cytosol] | several | - | none (spontaneous) | -
Ornithine transport via diffusion | Ornithine [extracellular space] <-> Ornithine [cytosol] | several | - | WP_018758590.1 | -
Phosphate reversible transport via symport | H+ [extracellular space] + Phosphate [extracellular space] <-> H+ [cytosol] + Phosphate [cytosol] | several | - | WP_018758458.1 | -
SO4t4 2 | 2 Sodium [extracellular space] + Sulfate [extracellular space] -> 2 Sodium [cytosol] + Sulfate [cytosol] | several | - | WP_018757346.1 | -
Spermidine transport out via proton antiport | Spermidine [cytosol] + H+ [extracellular space] -> H+ [cytosol] + Spermidine [extracellular space] | several | - | WP_018759272.1 | -
Urea transport via facilitate diffusion | Urea [extracellular space] <-> Urea [cytosol] | several | - | WP_083927277.1 | -
Uridine transport in via proton symport | H+ [extracellular space] + Uridine [extracellular space] -> H+ [cytosol] + Uridine [cytosol] | several | - | WP_018755007.1 | -

Genes: WP_018758279.1, WP_026263926.1, WP_018758590.1, WP_018755007.1, WP_018759250.1, WP_018754258.1, WP_018754284.1, WP_018754938.1, WP_018758601.1, WP_018758930.1, WP_018754348.1, WP_018758850.1, WP_018757532.1, WP_018758051.1, WP_018754869.1, WP_018755798.1, WP_018756524.1, WP_083927062.1, WP_018754512.1, WP_018758458.1, WP_018757346.1, WP_018759272.1, WP_083927277.1

Subsystem: Transport, extracellular